Maturation

Organism: Papaver somniferum
Source: Plant Reactome R-PSO-9675782

Inferred computationally, by protein orthology, from the curated rice pathway; names of forms and residue numbers follow that pathway's proteins.

Parent pathway: Synthesis of DNA

Steps (the source gives no order; links and order are inferred where one step's product is used by another):

Step 1: Recruitment of DNA2 endonuclease
Equation: Processive complex:Okazaki fragment:Flap:RPA heterotrimer + LOC113302080 -> Processive complex:Okazaki fragment:Flap:RPA heterotrimer:DNA2
Location: nucleoplasm
Where:
  Processive complex:Okazaki fragment:Flap:RPA heterotrimer = complex of Processive complex:Okazaki fragment:Flap, RPA-C
  Processive complex:Okazaki fragment:Flap = complex of Processive complex:Okazaki fragment, Flap
  Processive complex:Okazaki fragment = complex of Processive complex, Okazaki fragment
  Processive complex = complex of DNA polymerase delta tetramer, RNA primer:DNA primer:origin duplex:PCNA homotrimer
  DNA polymerase delta tetramer = complex of Homologues of POLD1, Homologues of POLD2, Ghost homologue of POLD3, LOC113297541
  Homologues of POLD1 = any of LOC113356239, LOC113283307
  Homologues of POLD2 = any of LOC113320376, LOC113307597
  RNA primer:DNA primer:origin duplex:PCNA homotrimer = complex of RNA primer:origin duplex:DNA primer, PCNA homotrimer
  RNA primer:origin duplex:DNA primer = complex of DNA primer, RNA primer:origin duplex:DNA polymerase alpha:primase complex
  RNA primer:origin duplex:DNA polymerase alpha:primase complex = complex of RNA primer, origin of replication, DNA polymerase alpha:primase
  DNA polymerase alpha:primase = complex of LOC113297979, LOC113302626, LOC113271660, Ghost homologue of POLA4
  PCNA homotrimer = complex of 3 LOC113320401
  RPA-C = complex of Homologues of RPA3, Ghost homologue of RPA1C, Ghost homologue of RPA2C
  Homologues of RPA3 = any of LOC113321116, LOC113313188
  Processive complex:Okazaki fragment:Flap:RPA heterotrimer:DNA2 = complex of Processive complex:Okazaki fragment:Flap:RPA heterotrimer, LOC113302080
Leads to: step 2

Step 2: Removal of RNA primer and dissociation of RPA and DNA2
Equation: Processive complex:Okazaki fragment:Flap:RPA heterotrimer:DNA2 -> Processive complex:Okazaki fragment:Remaining flap + RPA-C + LOC113302080 + AMP + CMP + GMP + UMP
Location: nucleoplasm
Where:
  Processive complex:Okazaki fragment:Remaining flap = complex of Okazaki fragment, Remaining Flap, origin of replication, PCNA homotrimer, DNA polymerase delta tetramer
  CMP = cytidine 5'-monophosphate(2-)
  GMP = guanosine 5'-monophosphate(2-)
  UMP = uridine 5'-monophosphate(2-)
Leads to: step 1, step 3

Step 3: Removal of remaining Flap
Equation: Processive complex:Okazaki fragment:Remaining flap -> Processive complex:nicked DNA from adjacent Okazaki fragments
Location: nucleoplasm
Enzyme or catalyst: LOC113361903, 5'-flap endonuclease activity
Where:
  Processive complex:nicked DNA from adjacent Okazaki fragments = complex of origin of replication, PCNA homotrimer, DNA polymerase delta tetramer, Okazaki fragment minus Flap

Step 4: Joining of adjacent Okazaki fragments
Equation: Okazaki fragment -> ligated okazaki fragment
Location: nucleoplasm
Enzyme or catalyst: Homologues of LIG1, DNA ligase activity (EC 6.5.1)
Where:
  Homologues of LIG1 = any of LOC113298693, C5167_018476, LOC113313363, C5167_019960

Participating genes (17): C5167_018476, C5167_019960, LOC113271660, LOC113283307, LOC113297541, LOC113297979, LOC113298693, LOC113302080, LOC113302626, LOC113307597, LOC113313188, LOC113313363, LOC113320376, LOC113320401, LOC113321116, LOC113356239, LOC113361903